# Other glycan degradation - Chlorella variabilis
KEGG pathway cvr00511
Organism: Chlorella variabilis (Eukaryotes > Plants > Green algae > Trebouxiophyceae)
Genes are placed on KEGG's reference pathway by orthology. The organism may not use every step.
Class: Metabolism > Glycan biosynthesis and metabolism

## Genes
- CHLNCDRAFT_140909: hypothetical protein [K01190; EC 3.2.1.23]
- CHLNCDRAFT_59088: hypothetical protein [K12309; EC 3.2.1.23]
- CHLNCDRAFT_140700: hypothetical protein [K12373; EC 3.2.1.52]
- CHLNCDRAFT_141982: hypothetical protein [K12373; EC 3.2.1.52]
- CHLNCDRAFT_58755: hypothetical protein [K12373; EC 3.2.1.52]
- CHLNCDRAFT_36397: hypothetical protein [K01191; EC 3.2.1.24]
- CHLNCDRAFT_137626: hypothetical protein [K01192; EC 3.2.1.25]
